Dorso-ventral axis formation - Phyllostomus hastatus (greater spear-nosed bat)
KEGG pathway phas04320
Organism: Phyllostomus hastatus (greater spear-nosed bat) (Eukaryotes > Animals > Mammals > Chiroptera)
The steps and any description are KEGG's general ones. This genome's genes are matched to them by orthology.
Class: Organismal Systems > Development and regeneration

Interactions and regulation (reference wiring, genes placed by orthology)
* EGFR activates GRB2.
* SOS2/SOS1 binds GRB2.
* KRAS binds GRB2.
* KRAS activates BRAF.
* BRAF phosphorylates MAP2K1.
* MAP2K1 phosphorylates MAPK1/MAPK3.
* MAPK1/MAPK3 phosphorylates ETS1.
* MAPK1/MAPK3 inhibits ETV6/ETV7.

Genes
* SPIRE2 (123805785): spire [K02098]
* SPIRE1 (123826100): spire [K02098]
* PIWIL4 (123805477): piwi-like protein 4 isoform X1 [K02156]
* PIWIL1 (123821778): piwi-like protein 1 [K02156]
* PIWIL2 (123828186): piwi-like protein 2 isoform X1 [K02156]
* FMN2 (123805739): formin-2 [K02184]
* NOTCH1 (123823351): Notch 1 [K02599]
* CPEB4 (123806160): cytoplasmic polyadenylation element-binding protein [K02602]
* CPEB1 (123809713): cytoplasmic polyadenylation element-binding protein [K02602]
* CPEB2 (123815612): cytoplasmic polyadenylation element-binding protein [K02602]
* CPEB3 (123828823): cytoplasmic polyadenylation element-binding protein [K02602]
* ETS1 (123832500): protein C-ets-1 isoform X1 [K02678]
* SOS2 (123807983): son of sevenless homolog 2 isoform X1 [K03099]
* SOS1 (123811120): son of sevenless homolog 1 isoform X1 [K03099]
* ETV6 (123812466): transcription factor ETV6 isoform X1 [K03211]
* ETV7 (123822182): transcription factor ETV7 isoform X1 [K03211]
* EGFR (123811124): epidermal growth factor receptor isoform X1 [K04361; EC 2.7.10.1]
* GRB2 (123817350): growth factor receptor-bound protein 2 [K04364]
* BRAF (123829653): serine/threonine-protein kinase B-raf isoform X1 [K04365; EC 2.7.11.1]
* MAP2K1 (123808110): dual specificity mitogen-activated protein kinase kinase 1 isoform X1 [K04368; EC 2.7.12.2]
* MAPK1 (123806569): mitogen-activated protein kinase 1 [K04371; EC 2.7.11.24]
* MAPK3 (123825523): mitogen-activated protein kinase 3 [K04371; EC 2.7.11.24]
* KRAS (123812406): GTPase KRas isoform X1 [K07827]
* NOTCH2 (123804843): Notch 2 [K20994]
* NOTCH3 (123828246): Notch 3 [K20995]
* NOTCH4 (123810499): Notch 4 [K20996]
